Minicystis-rosea (paromita98/RECONSTRUCTION-OF-GENOME-SCALE-METABOLIC-MODEL): petroselinate biosynthesis
Organism: Minicystis rosea
25 reactions and 17 genes.

1. (3R)-3-Hydroxypalmitoyl-[acyl-carrier-protein]:NADP+ oxidoreductase (rxn05336_c0), EC 2.3.1.86
   NADP + R-3-hydroxypalmitoyl-acyl-carrierprotein- ⇌ H+ + NADPH + 3-oxohexadecanoyl-acp  (cytosol)
   Genes: NZ_CP016211_1_13304001_13305551 or NZ_CP016211_1_13551650_13550145 or NZ_CP016211_1_3178756_3177104 or NZ_CP016211_1_3427563_3426823 or NZ_CP016211_1_5282130_5280631 or NZ_CP016211_1_8035431_8036960 or NZ_CP016211_1_8438867_8440465 or NZ_CP016211_1_9373393_9375018
   KEGG R04543; MetaNetX MNXR94946

2. (3R)-3-Hydroxyhexanoyl-[acyl-carrier-protein]:NADP+ oxidoreductase (rxn05337_c0), EC 2.3.1.86
   NADP + D-3-Hydroxyhexanoyl-[acp] ⇌ H+ + NADPH + 3-Oxohexanoyl-[acp]  (cytosol)
   Genes: NZ_CP016211_1_13304001_13305551 or NZ_CP016211_1_13551650_13550145 or NZ_CP016211_1_3178756_3177104 or NZ_CP016211_1_3427563_3426823 or NZ_CP016211_1_5282130_5280631 or NZ_CP016211_1_8035431_8036960 or NZ_CP016211_1_8438867_8440465 or NZ_CP016211_1_9373393_9375018
   KEGG R04953; MetaNetX MNXR94952

3. (3R)-3-Hydroxybutanoyl-[acyl-carrier protein]:NADP+ oxidoreductase (rxn05339_c0), EC 2.3.1.86
   NADP + (R)-3-Hydroxybutanoyl-[acyl-carrier protein] ⇌ H+ + NADPH + Acetoacetyl-ACP  (cytosol)
   Genes: NZ_CP016211_1_13304001_13305551 or NZ_CP016211_1_13551650_13550145 or NZ_CP016211_1_3178756_3177104 or NZ_CP016211_1_3427563_3426823 or NZ_CP016211_1_5282130_5280631 or NZ_CP016211_1_8035431_8036960 or NZ_CP016211_1_8438867_8440465 or NZ_CP016211_1_9373393_9375018
   KEGG R04533; MetaNetX MNXR94951

4. (3R)-3-Hydroxydodecanoyl-[acyl-carrier-protein]:NADP+ oxidoreductase (rxn05340_c0), EC 2.3.1.86
   NADP + D-3-Hydroxydodecanoyl-[acp] ⇌ H+ + NADPH + 3-oxododecanoyl-acp  (cytosol)
   Genes: NZ_CP016211_1_13304001_13305551 or NZ_CP016211_1_13551650_13550145 or NZ_CP016211_1_3178756_3177104 or NZ_CP016211_1_3427563_3426823 or NZ_CP016211_1_5282130_5280631 or NZ_CP016211_1_8035431_8036960 or NZ_CP016211_1_8438867_8440465 or NZ_CP016211_1_9373393_9375018
   KEGG R04964; MetaNetX MNXR94942

5. (3R)-3-Hydroxyoctanoyl-[acyl-carrier-protein]:NADP+ oxidoreductase (rxn05341_c0), EC 2.3.1.86
   NADP + (R)-3-Hydroxyoctanoyl-[acyl-carrier protein] ⇌ H+ + NADPH + 3-oxooctanoyl-acp  (cytosol)
   Genes: NZ_CP016211_1_13304001_13305551 or NZ_CP016211_1_13551650_13550145 or NZ_CP016211_1_3178756_3177104 or NZ_CP016211_1_3427563_3426823 or NZ_CP016211_1_5282130_5280631 or NZ_CP016211_1_8035431_8036960 or NZ_CP016211_1_8438867_8440465 or NZ_CP016211_1_9373393_9375018
   KEGG R04536; MetaNetX MNXR94953

6. (3R)-3-Hydroxytetradecanoyl-[acyl-carrier-protein]:NADP+ oxidoreductase (rxn05342_c0), EC 2.3.1.86
   NADP + HMA ⇌ H+ + NADPH + 3-oxotetradecanoyl-acp  (cytosol)
   Genes: NZ_CP016211_1_13304001_13305551 or NZ_CP016211_1_13551650_13550145 or NZ_CP016211_1_3178756_3177104 or NZ_CP016211_1_3427563_3426823 or NZ_CP016211_1_5282130_5280631 or NZ_CP016211_1_8035431_8036960 or NZ_CP016211_1_8438867_8440465 or NZ_CP016211_1_9373393_9375018
   KEGG R04566; MetaNetX MNXR94944

7. Octanoyl-[acyl-carrier protein]:malonyl-[acyl-carrier-protein] C-acyltransferase (decarboxylating) (rxn05343_c0), EC 2.3.1.86
   H+ + Octanoyl-ACP + Malonyl-acyl-carrierprotein- → CO2 + 3-oxodecanoyl-acp + ACP  (cytosol)
   Genes: NZ_CP016211_1_13304001_13305551 or NZ_CP016211_1_13551650_13550145 or NZ_CP016211_1_13983376_13982402 or NZ_CP016211_1_3178756_3177104 or NZ_CP016211_1_3443720_3442746 or NZ_CP016211_1_5282130_5280631 or NZ_CP016211_1_5654920_5653655 or NZ_CP016211_1_5961538_5960567 or NZ_CP016211_1_8035431_8036960 or NZ_CP016211_1_8438867_8440465 or NZ_CP016211_1_9373393_9375018
   KEGG R04960; MetaNetX MNXR109251

8. (3R)-3-Hydroxydecanoyl-[acyl-carrier-protein]:NADP+ oxidoreductase (rxn05338_c0), EC 2.3.1.86
   H+ + NADPH + 3-oxodecanoyl-acp → NADP + (R)-3-Hydroxydecanoyl-[acyl-carrier protein]  (cytosol)
   Genes: NZ_CP016211_1_13304001_13305551 or NZ_CP016211_1_13551650_13550145 or NZ_CP016211_1_3178756_3177104 or NZ_CP016211_1_3427563_3426823 or NZ_CP016211_1_5282130_5280631 or NZ_CP016211_1_8035431_8036960 or NZ_CP016211_1_8438867_8440465 or NZ_CP016211_1_9373393_9375018
   KEGG R04534; MetaNetX MNXR94941

9. Tetradecanoyl-[acyl-carrier protein]:malonyl-[acyl-carrier-protein] C-acyltransferase (decarboxylating) (rxn05344_c0), EC 2.3.1.86
   H+ + Myristoyl-ACP + Malonyl-acyl-carrierprotein- → CO2 + 3-oxohexadecanoyl-acp + ACP  (cytosol)
   Genes: NZ_CP016211_1_13304001_13305551 or NZ_CP016211_1_13551650_13550145 or NZ_CP016211_1_13983376_13982402 or NZ_CP016211_1_3178756_3177104 or NZ_CP016211_1_3443720_3442746 or NZ_CP016211_1_5282130_5280631 or NZ_CP016211_1_5654920_5653655 or NZ_CP016211_1_5961538_5960567 or NZ_CP016211_1_8035431_8036960 or NZ_CP016211_1_8438867_8440465 or NZ_CP016211_1_9373393_9375018
   KEGG R04968; MetaNetX MNXR109257

10. dodecanoyl-[acyl-carrier-protein]:malonyl-[acyl-carrier-protein] C-acyltransferase (decarboxylating) (rxn05345_c0), EC 2.3.1.86
   H+ + Dodecanoyl-ACP + Malonyl-acyl-carrierprotein- → CO2 + 3-oxotetradecanoyl-acp + ACP  (cytosol)
   Genes: NZ_CP016211_1_13304001_13305551 or NZ_CP016211_1_13551650_13550145 or NZ_CP016211_1_13983376_13982402 or NZ_CP016211_1_3178756_3177104 or NZ_CP016211_1_3443720_3442746 or NZ_CP016211_1_5282130_5280631 or NZ_CP016211_1_5654920_5653655 or NZ_CP016211_1_5961538_5960567 or NZ_CP016211_1_8035431_8036960 or NZ_CP016211_1_8438867_8440465 or NZ_CP016211_1_9373393_9375018
   KEGG R04726; MetaNetX MNXR109082

11. butyryl-[acyl-carrier protein]:malonyl-[acyl-carrier-protein] C-acyltransferase (decarboxylating) (rxn05346_c0), EC 2.3.1.86
   H+ + Butyryl-ACP + Malonyl-acyl-carrierprotein- → CO2 + 3-Oxohexanoyl-[acp] + ACP  (cytosol)
   Genes: NZ_CP016211_1_13304001_13305551 or NZ_CP016211_1_13551650_13550145 or NZ_CP016211_1_13983376_13982402 or NZ_CP016211_1_3178756_3177104 or NZ_CP016211_1_3443720_3442746 or NZ_CP016211_1_5282130_5280631 or NZ_CP016211_1_5654920_5653655 or NZ_CP016211_1_5961538_5960567 or NZ_CP016211_1_8035431_8036960 or NZ_CP016211_1_8438867_8440465 or NZ_CP016211_1_9373393_9375018
   KEGG R04952; MetaNetX MNXR109245

12. Acyl-[acyl-carrier-protein]:malonyl-[acyl-carrier-protein] C-acyltransferase (decarboxylating) (rxn05347_c0), EC 2.3.1.86
   H+ + Malonyl-acyl-carrierprotein- + Acetyl-ACP → CO2 + Acetoacetyl-ACP + ACP  (cytosol)
   Genes: NZ_CP016211_1_13304001_13305551 or NZ_CP016211_1_13551650_13550145 or NZ_CP016211_1_13983376_13982402 or NZ_CP016211_1_3178756_3177104 or NZ_CP016211_1_3443720_3442746 or NZ_CP016211_1_5282130_5280631 or NZ_CP016211_1_5654920_5653655 or NZ_CP016211_1_5961538_5960567 or NZ_CP016211_1_8035431_8036960 or NZ_CP016211_1_8438867_8440465 or NZ_CP016211_1_9373393_9375018
   KEGG R04355; MetaNetX MNXR100912

13. Decanoyl-[acyl-carrier protein]:malonyl-[acyl-carrier-protein] C-acyltransferase (decarboxylating) (rxn05348_c0), EC 2.3.1.86
   H+ + Decanoyl-ACP + Malonyl-acyl-carrierprotein- → CO2 + 3-oxododecanoyl-acp + ACP  (cytosol)
   Genes: NZ_CP016211_1_13304001_13305551 or NZ_CP016211_1_13551650_13550145 or NZ_CP016211_1_13983376_13982402 or NZ_CP016211_1_3178756_3177104 or NZ_CP016211_1_3443720_3442746 or NZ_CP016211_1_5282130_5280631 or NZ_CP016211_1_5654920_5653655 or NZ_CP016211_1_5961538_5960567 or NZ_CP016211_1_8035431_8036960 or NZ_CP016211_1_8438867_8440465 or NZ_CP016211_1_9373393_9375018
   KEGG R04963; MetaNetX MNXR109254

14. hexanoyl-[acyl-carrier protein]:malonyl-[acyl-carrier-protein] C-acyltransferase (decarboxylating) (rxn05350_c0), EC 2.3.1.86
   H+ + Hexanoyl-ACP + Malonyl-acyl-carrierprotein- → CO2 + 3-oxooctanoyl-acp + ACP  (cytosol)
   Genes: NZ_CP016211_1_13304001_13305551 or NZ_CP016211_1_13551650_13550145 or NZ_CP016211_1_13983376_13982402 or NZ_CP016211_1_3178756_3177104 or NZ_CP016211_1_3443720_3442746 or NZ_CP016211_1_5282130_5280631 or NZ_CP016211_1_5654920_5653655 or NZ_CP016211_1_5961538_5960567 or NZ_CP016211_1_8035431_8036960 or NZ_CP016211_1_8438867_8440465 or NZ_CP016211_1_9373393_9375018
   KEGG R04957; MetaNetX MNXR109248

15. Dodecanoyl-[acyl-carrier-protein] hydrolase (rxn06556_c0), EC 3.1.2.21
   H2O + Dodecanoyl-ACP → H+ + ACP + ddca  (cytosol)
   Genes: NZ_CP016211_1_2309254_2307209 or NZ_CP016211_1_4736361_4734124 or NZ_CP016211_1_5119726_5121930 or NZ_CP016211_1_5125871_5124018 or NZ_CP016211_1_5372550_5370310
   KEGG R04014; MetaNetX MNXR108591

16. 3-oxoacyl-[acyl-carrier-protein] reductase (n-C12:1) (rxn07987_c0), EC 1.1.1.100
   H+ + NADPH + 3-oxo-cis-dodec-5-enoyl-[acyl-carrier protein] ⇌ NADP + (R)-3-hydroxy-cis-dodec-5-enoyl-[acyl-carrier protein]  (cytosol)
   Genes: NZ_CP016211_1_3427563_3426823

17. 3-oxoacyl-[acyl-carrier-protein] reductase (n-C14:1) (rxn07989_c0), EC 1.1.1.100
   H+ + NADPH + 3-oxo-cis-myristol-7-eoyl-[acyl-carrier protein] ⇌ NADP + (R)-3-hydroxy-cis-myristol-7-eoyl-[acyl-carrier protein]  (cytosol)
   Genes: NZ_CP016211_1_3427563_3426823

18. 3-oxoacyl-[acyl-carrier-protein] reductase (n-C16:1) (rxn07991_c0), EC 1.1.1.100
   H+ + NADPH + 3-oxo-cis-palm-9-eoyl-[acyl-carrier protein] ⇌ NADP + (R)-3-hydroxy-cis-palm-9-eoyl-[acyl-carrier protein]  (cytosol)
   Genes: NZ_CP016211_1_3427563_3426823

19. 3-oxoacyl-[acyl-carrier-protein] reductase (n-C18:0) (rxn07992_c0), EC 1.1.1.100
   H+ + NADPH + 3-Oxooctadecanoyl-[acyl-carrier protein] ⇌ NADP + R-3-Hydroxyoctadecanoyl-acyl-carrierprotein-  (cytosol)
   Genes: NZ_CP016211_1_3427563_3426823

20. 3-oxoacyl-[acyl-carrier-protein] reductase (n-C18:1) (rxn07993_c0), EC 1.1.1.100
   H+ + NADPH + 3-oxo-cis-vacc-11-enoyl-[acyl-carrier protein] ⇌ NADP + (R)-3-hydroxy-cis-vacc-11-enoyl-[acyl-carrier protein]  (cytosol)
   Genes: NZ_CP016211_1_3427563_3426823

21. fatty-acyl-ACP hydrolase (rxn08433_c0), EC 3.1.2.14
   H2O + Decanoyl-ACP → H+ + ACP + Decanoate  (cytosol)
   KEGG R08158; MetaNetX MNXR111735

22. fatty-acyl-ACP hydrolase (rxn08434_c0), EC 3.1.2.14
   H2O + Myristoyl-ACP → H+ + ACP + Myristic acid  (cytosol)
   KEGG R08159; MetaNetX MNXR111736

23. fatty-acyl-ACP hydrolase (rxn08438_c0), EC 3.1.2.14
   H2O + Octanoyl-ACP → H+ + ACP + octanoate  (cytosol)
   KEGG R08157; MetaNetX MNXR111734

24. fatty-acyl-ACP hydrolase (rxn09456_c0), EC 3.1.2.14
   H2O + Octadecanoyl-ACP → H+ + ACP + ocdca  (cytosol)

25. RXN-9548 (rxn34724_c0), EC 3.1.2.14
   H2O + Stearoyl-[acyl-carrier protein] → H+ + ACP + ocdca  (cytosol)